DTTP biosynthesis in Campylobacter hominis ATCC BAA-381

Class: Pyrimidine metabolism. Proteins placed by automatic annotation (unreviewed entries).

Member: thymidylate synthase (FAD) (EC 2.1.1.148). Genes: thyX (CHAB381_1762, A7I432)
  dUMP + (6R)-5,10-methylene-5,6,7,8-tetrahydrofolate + NADPH + H(+) = dTMP + (6S)-5,6,7,8-tetrahydrofolate + NADP(+) [RHEA:29043]
